Pathway: Purine metabolism - Fictibacillus tiangongensis JL2B1089
KEGG pathway ftgc00230
Organism: Fictibacillus tiangongensis JL2B1089
Projected from a reference pathway through KEGG orthologs, so not all of it need apply to this organism.
Only part of this genome's gene assignments is listed here.
Class: Metabolism > Nucleotide metabolism

Reactions
  5'-Phosphoribosyl-N-formylglycinamide => 2-(Formamido)-N1-(5'-phosphoribosyl)acetamidine. ATP + 5'-Phosphoribosyl-N-formylglycinamide + L-Glutamine + H2O <=> ADP + Orthophosphate + 2-(Formamido)-N1-(5'-phosphoribosyl)acetamidine + L-Glutamate (R04463, EC 6.3.5.3). Catalysed by phosphoribosylformylglycinamidine synthase subunit PurL: purL (ACNJYY_02125).
  2-(Formamido)-N1-(5'-phosphoribosyl)acetamidine => Aminoimidazole ribotide. ATP + 2-(Formamido)-N1-(5'-phosphoribosyl)acetamidine <=> ADP + Orthophosphate + Aminoimidazole ribotide (R04208, EC 6.3.3.1). Catalysed by phosphoribosylformylglycinamidine cyclo-ligase: purM (ACNJYY_02135).
  Xanthosine 5'-phosphate => GMP. ATP + Xanthosine 5'-phosphate + Ammonia <=> AMP + Diphosphate + GMP (R01230, EC 6.3.5.2). Catalysed by GMP synthase (glutamine-hydrolysing): guaA (ACNJYY_01940).
  Xanthosine 5'-phosphate => GMP. ATP + Xanthosine 5'-phosphate + L-Glutamine + H2O <=> AMP + Diphosphate + GMP + L-Glutamate (R01231, EC 6.3.5.2). Catalysed by GMP synthase (glutamine-hydrolysing): guaA.
  Hypoxanthine => IMP. IMP + Diphosphate <=> Hypoxanthine + 5-Phospho-alpha-D-ribose 1-diphosphate (R01132, EC 2.4.2.8). Catalysed by hypoxanthine phosphoribosyltransferase: hpt (ACNJYY_00390).
  Xanthine => Xanthosine 5'-phosphate. Xanthosine 5'-phosphate + Diphosphate <=> Xanthine + 5-Phospho-alpha-D-ribose 1-diphosphate (R02142, EC 2.4.2.8). Catalysed by hypoxanthine phosphoribosyltransferase: hpt.
  Guanine => GMP. GMP + Diphosphate <=> Guanine + 5-Phospho-alpha-D-ribose 1-diphosphate (R01229, EC 2.4.2.8). Catalysed by hypoxanthine phosphoribosyltransferase: hpt.

Modules complete in this genome
  De novo purine biosynthesis, PRPP + glutamine => IMP (M00048)
